Pathway: Cationic antimicrobial peptide (CAMP) resistance - Peptoniphilus genitalis
KEGG pathway pgk01503
Organism: Peptoniphilus genitalis (Prokaryotes > Bacteria > other Bacillota > Peptoniphilus)
Projected from a reference pathway through KEGG orthologs, so not all of it need apply to this organism.
Only part of this genome's gene assignments is listed here.
Class: Human Diseases > Drug resistance: antimicrobial

Cationic antimicrobial peptides (CAMPs) play an important role in host defense against microbial infection and are key components of the innate immune response. These are found among all classes of life ranging from prokaryotes to humans. In addition to the natural peptides, thousands of synthetic variants have been produced. CAMPs weaken the integrity of the bacterial inner and outer membranes and subsequently kill bacterial cells. On the other hand, bacteria have developed a number of mechanisms against CAMPs. These resistance mechanisms include decreased affinity to CAMPs by substitution of anionic cell surface constituents with cationic molecules; biosynthesis and crosslinking of cell envelope components; external trapping mechanisms that bind or neutralize the CAMPs by direct secretion of proteins, or the release of CAMPs binding molecules from the host cell surface; membrane efflux pumps; and production of peptidases.

## Genes
* mprF (M9426_04915): phosphatidylglycerol lysyltransferase [K14205; EC 2.3.2.3]
